Arginine and proline metabolism - Chlamydia pneumoniae TW-183
KEGG pathway cpt00330
Organism: Chlamydia pneumoniae TW-183 (Prokaryotes > Bacteria > Chlamydiota > Chlamydia)
Projected from a reference pathway through KEGG orthologs, so not all of it need apply to this organism.
Class: Metabolism > Amino acid metabolism

Reactions
  L-Arginine => Agmatine. L-Arginine <=> Agmatine + CO2 (R00566, EC 4.1.1.19). Catalysed by arginine decarboxylase: CpB1072.
  L-erythro-4-Hydroxyglutamate => (4R)-4-Hydroxy-2-oxoglutarate. L-erythro-4-Hydroxyglutamate + 2-Oxoglutarate <=> (4R)-4-Hydroxy-2-oxoglutarate + L-Glutamate (R05052, EC 2.6.1.1). Catalysed by aspartate aminotransferase: CpB0768.
